Interleukin-9 signaling

Organism: Caenorhabditis elegans
Source: Reactome R-CEL-8985947; GO: interleukin-9-mediated signaling pathway (GO:0038113)

Inferred computationally, by protein orthology, from the curated human pathway; names of forms and residue numbers follow that pathway's proteins.

Part of: Interleukin-2 family signaling

Evidence (PubMed): 1376929, 26976761, 20020328, 25297818, 7718508

Steps, following the curated links (steps without a link are placed after those that make their inputs):

(1) p-Y701-STAT1 binds p-Y705-STAT3
Inputs: Homologues of p-Y705-STAT3 + Homologues of p-Y701-STAT1
Outputs: p-Y701-STAT1:p-Y705-STAT3
Takes place in: cytosol
Where:
  Homologues of p-Y705-STAT3 = any of p-Y705-STAT3 (T12G3.2)(2-770), phospho-sta-2 {O4'-phospho-L-tyrosine at 705}, phospho-sta-1 {O4'-phospho-L-tyrosine at 705}
  p-Y705-STAT3 (T12G3.2)(2-770): with O4'-phospho-L-tyrosine at 705
  Homologues of p-Y701-STAT1 = any of p-Y701-STAT1 (T12G3.2), phospho-sta-2 {O4'-phospho-L-tyrosine at 701}, phospho-sta-1 {O4'-phospho-L-tyrosine at 701}
  p-Y701-STAT1 (T12G3.2): with O4'-phospho-L-tyrosine at 701
  p-Y701-STAT1:p-Y705-STAT3 = complex of Homologues of p-Y705-STAT3, Homologues of p-Y701-STAT1
Evidence (PubMed): 9535918
Next: step 2

(2) p-Y701-STAT1:p-Y705-STAT3 translocates from the cytosol to the nucleus
Inputs: p-Y701-STAT1:p-Y705-STAT3 [cytosol]
Outputs: p-Y701-STAT1:p-Y705-STAT3 [nucleoplasm]
Evidence (PubMed): 10464327, 7775604, 10562299, 15294996, 20169197

(3) p-Y701-STAT1 dimerizes
Inputs: 2 Homologues of p-Y701-STAT1
Outputs: p-Y-STAT1 dimer
Takes place in: cytosol
Where:
  p-Y-STAT1 dimer = complex of 2 Homologues of p-Y701-STAT1
Evidence (PubMed): 18591661, 9535918
Follows, from another pathway: Phosphorylation of STAT1 on tyrosine-701 is enhanced by p-S172-IKBKE (in Turbulent (oscillatory, disturbed) flow shear stress activates signaling by PIEZO1 and integrins in endothelial cells)
Leads on, in another pathway, to: p-Y701-STAT1 dimer translocates from the cytosol to the nucleus (in Turbulent (oscillatory, disturbed) flow shear stress activates signaling by PIEZO1 and integrins in endothelial cells)

(4) p-Y694-STAT5A, p-STAT5B dimerizes
Inputs: 2 p-STAT5
Outputs: p-STAT5A,p-STAT5B dimer
Takes place in: cytosol
Where:
  p-STAT5 = any of Homologues of p-Y694-STAT5A, phospho-sta-1 {phosphorylated residue}
  Homologues of p-Y694-STAT5A = any of p-Y694-STAT5A (T12G3.2), phospho-sta-2 {O4'-phospho-L-tyrosine at 694}, phospho-sta-1 {O4'-phospho-L-tyrosine at 694}
  p-Y694-STAT5A (T12G3.2): with O4'-phospho-L-tyrosine at 694
  p-STAT5A,p-STAT5B dimer = complex of 2 p-STAT5
Evidence (PubMed): 12915721, 9535918

Genes (3): T12G3.2, sta-1, sta-2